Organism: Zea mays
Source: MapMan bin assignment (MapMan store resource 537)

Genes assigned to this bin (1):
- LOC103645969 (putative DNA ligase 4)

MapMan bin: DNA damage response > nonhomologous end-joining (NHEJ) repair > LIG4-XRCC4 ligase complex > DNA ligase component LIG4
Identifier: 14.4.3.1
Parent bin: DNA damage response > nonhomologous end-joining (NHEJ) repair > LIG4-XRCC4 ligase complex
